Pyridoxine 5'-phosphate biosynthesis in Snuella sedimenti

Class: Cofactor biosynthesis. Proteins placed by automatic annotation (unreviewed entries).

Sub-pathway: pyridoxine 5'-phosphate from D-erythrose 4-phosphate
Step 3 of 5: phosphoserine transaminase (EC 2.6.1.52). Genes: serC (JF259_11560, A0A8J7IPR3)
  O-phospho-L-serine + 2-oxoglutarate = 3-phosphooxypyruvate + L-glutamate [RHEA:14329]
  4-(phosphooxy)-L-threonine + 2-oxoglutarate = (R)-3-hydroxy-2-oxo-4-phosphooxybutanoate + L-glutamate [RHEA:16573]
Step 5 of 5: pyridoxine 5'-phosphate synthase (EC 2.6.99.2). Genes: pdxJ (JF259_14735, A0A8J7JDU0)
  3-amino-2-oxopropyl phosphate + 1-deoxy-D-xylulose 5-phosphate = pyridoxine 5'-phosphate + phosphate + 2 H2O + H(+) [RHEA:15265]
